Organism: Petunia axillaris
Source: MapMan bin assignment (PLAZA 5.0)

Regulatory protein (1):
Peaxi162Scf00050g00512

Regulatory protein (2):
Peaxi162Scf00411g00041 Peaxi162Scf00986g00226

Lignin polymerization scaffold protein (10):
Peaxi162Scf00011g00268, Peaxi162Scf00069g00215, Peaxi162Scf00091g00618, Peaxi162Scf00096g00085, Peaxi162Scf00129g00021, Peaxi162Scf00222g00617, Peaxi162Scf00222g00621, Peaxi162Scf00224g00116, Peaxi162Scf00609g00511, Peaxi162Scf01089g10016

MapMan bin: Cell wall organisation > Casparian strip formation
Identifier: 21.10
Parent bin: Cell wall organisation
Child terms with annotated genes: Cell wall organisation > Casparian strip formation > regulatory protein (MYB36) (1); Cell wall organisation > Casparian strip formation > regulatory protein (ESB1) (2); Cell wall organisation > Casparian strip formation > lignin polymerization scaffold protein (CASP) (10)
